Nicotinate and nicotinamide metabolism - Erythranthe guttata (spotted monkey flower)
KEGG pathway egt00760
Organism: Erythranthe guttata (spotted monkey flower) (Eukaryotes > Plants > Eudicots > Lopseed family)
Derived from the reference map by orthology, which does not show that the pathway is active here.
Class: Metabolism > Metabolism of cofactors and vitamins

NAD biosynthesis, aspartate => quinolinate => NAD (module M00115, complete in this genome)
(1) L-Aspartate => Iminoaspartate. L-Aspartate + Oxygen <=> Iminoaspartate + Hydrogen peroxide (R00481, EC 1.4.3.16). Catalysed by L-aspartate oxidase: AO (105969304).
(2) Iminoaspartate => Quinolinate. Quinolinate + 2 H2O + Orthophosphate <=> Iminoaspartate + Glycerone phosphate (R04292, EC 2.5.1.72). Catalysed by quinolinate synthase: QS (105975030).
(3) Quinolinate => Nicotinate D-ribonucleotide. Nicotinate D-ribonucleotide + Diphosphate + CO2 <=> Quinolinate + 5-Phospho-alpha-D-ribose 1-diphosphate (R03348, EC 2.4.2.19). Catalysed by nicotinate-nucleotide pyrophosphorylase (carboxylating): 105954199, QPT (105972837).
(4) Nicotinate D-ribonucleotide <=> Deamino-NAD+. ATP + Nicotinate D-ribonucleotide <=> Diphosphate + Deamino-NAD+ (R03005, EC 2.7.7.1, 2.7.7.18). Catalysed by nicotinamide mononucleotide adenylyltransferase: NMNAT (105977437).
(5) Deamino-NAD+ => NAD+. ATP + Deamino-NAD+ + L-Glutamine + H2O <=> AMP + Diphosphate + NAD+ + L-Glutamate (R00257, EC 6.3.5.1). Catalysed by NAD+ synthase (glutamine-hydrolysing): 105969369, 105962362.

Further reactions
* Nicotinate D-ribonucleotide <=> Nicotinate. Nicotinate D-ribonucleotide + Diphosphate + ADP + Orthophosphate <=> Nicotinate + 5-Phospho-alpha-D-ribose 1-diphosphate + ATP + H2O + H+ (R01724, EC 6.3.4.21). Catalysed by nicotinate phosphoribosyltransferase: 105973005.
* Nicotinate D-ribonucleotide => Nicotinate D-ribonucleoside. Nicotinate D-ribonucleotide + H2O <=> Nicotinate D-ribonucleoside + Orthophosphate (R03346, EC 3.1.3.5, 3.1.3.-). Catalysed by 5'/3'-nucleotidase: 105961815, 105975433; pyrimidine and pyridine-specific 5'-nucleotidase: 105954232.
* Nicotinate D-ribonucleoside => Nicotinate. Nicotinate D-ribonucleoside + H2O <=> Nicotinate + D-Ribose (R10046, EC 3.2.2.3). Catalysed by uridine nucleosidase: URH2 (105959471), URH1 (105960077).
* Deamino-NAD+ => Nicotinate D-ribonucleotide. Deamino-NAD+ + H2O <=> AMP + Nicotinate D-ribonucleotide (R03004, EC 3.6.1.22, 3.6.1.9). Catalysed by ectonucleotide pyrophosphatase/phosphodiesterase family member 1/3: 105966404, 105968559, 105968831; NAD+ diphosphatase: NUDX19 (105966465); ADP-ribose/NAD+ diphosphatase: 105968667, NUDT2 (105962184).
* NAD+ => Nicotinamide D-ribonucleotide. NAD+ + H2O <=> AMP + Nicotinamide D-ribonucleotide (R00103, EC 3.6.1.22, 3.6.1.9). Catalysed by ectonucleotide pyrophosphatase/phosphodiesterase family member 1/3: 105966404, 105968559, 105968831; NAD+ diphosphatase: NUDX19; ADP-ribose/NAD+ diphosphatase: 105968667, NUDT2.
* Nicotinamide D-ribonucleotide <=> NAD+. ATP + Nicotinamide D-ribonucleotide <=> Diphosphate + NAD+ (R00137, EC 2.7.7.1, 2.7.7.18). Catalysed by nicotinamide mononucleotide adenylyltransferase: NMNAT.
* NAD+ => NADP+. ATP + NAD+ <=> ADP + NADP+ (R00104, EC 2.7.1.23). Catalysed by NAD+ kinase: NADK3 (105957134), NADK1 (105948588), NADK2 (105963427), 105964711.
* NAD+ => Nicotinamide. NAD+ + Histone N6-acetyl-L-lysine + H2O <=> Nicotinamide + Histone-L-lysine + O-Acetyl-ADP-ribose + H+ (R10633, EC 2.3.1.286). Catalysed by NAD-dependent protein deacetylase/lipoamidase sirtuin 4: SRT2 (105976909); NAD-dependent protein deacetylase sirtuin 6: SRT1 (105969120).
* NAD+ => Nicotinamide. NAD+ + Protein N6-acetyl-L-lysine + H2O <=> Nicotinamide + Protein lysine + O-Acetyl-ADP-ribose + H+ (R10634, EC 2.3.1.286). Catalysed by NAD-dependent protein deacetylase/lipoamidase sirtuin 4: SRT2; NAD-dependent protein deacetylase sirtuin 6: SRT1.
* Nicotinamide D-ribonucleotide => Nicotinamide-beta-riboside. Nicotinamide D-ribonucleotide + H2O <=> Nicotinamide-beta-riboside + Orthophosphate (R02323, EC 3.1.3.5, 3.1.3.-). Catalysed by 5'/3'-nucleotidase: 105961815, 105975433; pyrimidine and pyridine-specific 5'-nucleotidase: 105954232.
* Nicotinamide-beta-riboside => Nicotinamide. Nicotinamide-beta-riboside + H2O <=> Nicotinamide + D-Ribose (R01273, EC 3.2.2.3). Catalysed by uridine nucleosidase: URH2, URH1.

Modules complete in this genome
* NAD biosynthesis, aspartate => quinolinate => NAD (M00115)
